Pathway: One carbon pool by folate - Xenorhabdus poinarii
KEGG pathway xpo00670
Organism: Xenorhabdus poinarii (Prokaryotes > Bacteria > Enterobacteria > Xenorhabdus)
Derived from the reference map by orthology, which does not show that the pathway is active here.
Class: Metabolism > Metabolism of cofactors and vitamins

Cysteine biosynthesis, homocysteine + serine => cysteine (module M00338, complete in this genome):
1. L-Serine + L-Homocysteine => L-Cystathionine. L-Serine + L-Homocysteine <=> L-Cystathionine + H2O (R01290, EC 4.2.1.22). Catalysed by cystathionine beta-synthase: XPG1_0659.
2. L-Cystathionine => L-Cysteine. L-Cystathionine + H2O <=> L-Cysteine + Ammonia + 2-Oxobutanoate (R01001, EC 4.4.1.1). Catalysed by cystathionine gamma-lyase: metC (XPG1_0660), metC (XPG1_3366).

C1-unit interconversion, prokaryotes (module M00140, partly present):
1. Tetrahydrofolate <=> 5,10-Methylenetetrahydrofolate. 5,10-Methylenetetrahydrofolate + Glycine + H2O <=> Tetrahydrofolate + L-Serine (R00945, EC 2.1.2.1). Catalysed by glycine hydroxymethyltransferase: glyA (XPG1_1067).
2. 5,10-Methylenetetrahydrofolate <=> 5,10-Methenyltetrahydrofolate. 5,10-Methylenetetrahydrofolate + NADP+ <=> 5,10-Methenyltetrahydrofolate + NADPH (R01220, EC 1.5.1.5). Catalysed by methylenetetrahydrofolate dehydrogenase (NADP+) / methenyltetrahydrofolate cyclohydrolase: folD (XPG1_0291).
3. 5,10-Methenyltetrahydrofolate <=> 10-Formyltetrahydrofolate. 5,10-Methenyltetrahydrofolate + H2O <=> 10-Formyltetrahydrofolate + H+ (R01655, EC 3.5.4.9). Catalysed by methylenetetrahydrofolate dehydrogenase (NADP+) / methenyltetrahydrofolate cyclohydrolase: folD.
4. 10-Formyltetrahydrofolate <=> Tetrahydrofolate. Reaction R00943. No gene is listed for this step.

Further reactions:
  L-Methionine => S-Adenosyl-L-methionine. Orthophosphate + Diphosphate + S-Adenosyl-L-methionine <=> ATP + L-Methionine + H2O (R00177, EC 2.5.1.6). Catalysed by S-adenosylmethionine synthetase: metK (XPG1_0641).
  Tetrahydrofolate <=> 5,10-Methylenetetrahydrofolate. [Protein]-S8-aminomethyldihydrolipoyllysine + Tetrahydrofolate <=> Dihydrolipoylprotein + 5,10-Methylenetetrahydrofolate + Ammonia (R04125, EC 2.1.2.10). Catalysed by glycine cleavage system T protein (aminomethyltransferase): gcvT (XPG1_0745).
  5,10-Methylenetetrahydrofolate <=> Dihydrofolate. dUMP + 5,10-Methylenetetrahydrofolate <=> Dihydrofolate + dTMP (R02101, EC 2.1.1.45). Catalysed by thymidylate synthase: thyA (XPG1_3243).
  Dihydrofolate <=> Tetrahydrofolate. Tetrahydrofolate + NAD+ <=> Dihydrofolate + NADH + H+ (R00936, EC 1.5.1.3). Catalysed by dihydrofolate reductase: folA (XPG1_2991).
  Dihydrofolate <=> Tetrahydrofolate. Tetrahydrofolate + NADP+ <=> Dihydrofolate + NADPH + H+ (R00939, EC 1.5.1.3). Catalysed by dihydrofolate reductase: folA.
  5,10-Methylenetetrahydrofolate => 5-Methyltetrahydrofolate. 5-Methyltetrahydrofolate + NAD+ <=> 5,10-Methylenetetrahydrofolate + NADH + H+ (R07168, EC 1.5.1.54). Catalysed by methylenetetrahydrofolate reductase (NADH): metF (XPG1_3573).
  5,10-Methenyltetrahydrofolate => Folinic acid. Folinic acid <=> 5,10-Methenyltetrahydrofolate + H2O (R02300, EC 2.1.2.10). Catalysed by glycine cleavage system T protein (aminomethyltransferase): gcvT.
  Folinic acid => 5,10-Methenyltetrahydrofolate. ATP + Folinic acid + H+ <=> ADP + Orthophosphate + 5,10-Methenyltetrahydrofolate (R02301, EC 6.3.3.2). Catalysed by 5-formyltetrahydrofolate cyclo-ligase: XPG1_0737.
  5,10-Methenyltetrahydrofolate => Tetrahydrofolate. 5'-Phosphoribosylglycinamide + 5,10-Methenyltetrahydrofolate + H2O <=> 5'-Phosphoribosyl-N-formylglycinamide + Tetrahydrofolate (R04326, EC 2.1.2.2). Catalysed by phosphoribosylglycinamide formyltransferase 1: purN (XPG1_1452).
  10-Formyltetrahydrofolate => Tetrahydrofolate. 10-Formyltetrahydrofolate + H2O <=> Formate + Tetrahydrofolate (R00944, EC 3.5.1.10). Catalysed by formyltetrahydrofolate deformylase: purU (XPG1_1640).
  10-Formyltetrahydrofolate <=> Tetrahydrofolate. 10-Formyltetrahydrofolate + 5'-Phosphoribosylglycinamide <=> Tetrahydrofolate + 5'-Phosphoribosyl-N-formylglycinamide (R04325, EC 2.1.2.2). Catalysed by phosphoribosylglycinamide formyltransferase 1: purN.
  10-Formyltetrahydrofolate <=> Tetrahydrofolate. 10-Formyltetrahydrofolate + 1-(5'-Phosphoribosyl)-5-amino-4-imidazolecarboxamide <=> Tetrahydrofolate + 1-(5'-Phosphoribosyl)-5-formamido-4-imidazolecarboxamide (R04560, EC 2.1.2.3). Catalysed by phosphoribosylaminoimidazolecarboxamide formyltransferase / IMP cyclohydrolase: purH (XPG1_3138).
  Folate => Tetrahydrofolate. Tetrahydrofolate + 2 NAD+ <=> Folate + 2 NADH + 2 H+ (R00937, EC 1.5.1.3). Catalysed by dihydrofolate reductase: folA.
  Folate => Tetrahydrofolate. Tetrahydrofolate + 2 NADP+ <=> Folate + 2 NADPH + 2 H+ (R00940, EC 1.5.1.3). Catalysed by dihydrofolate reductase: folA.
  Folate <=> Dihydrofolate. Dihydrofolate + NAD+ <=> Folate + NADH + H+ (R02235, EC 1.5.1.3). Catalysed by dihydrofolate reductase: folA.
  Folate <=> Dihydrofolate. Dihydrofolate + NADP+ <=> Folate + NADPH + H+ (R02236, EC 1.5.1.3). Catalysed by dihydrofolate reductase: folA.

Other genes on the map:
  gcvP (XPG1_0747): Glycine dehydrogenase [decarboxylating] [K00281; EC 1.4.4.2]
  lpdA (XPG1_0704): Dihydrolipoyl dehydrogenase [K00382; EC 1.8.1.4]
  gcvH (XPG1_0746): Glycine cleavage system H protein [K02437]

Modules complete in this genome:
  Tetrahydrofolate biosynthesis, GTP => THF (M00126)
  Cysteine biosynthesis, homocysteine + serine => cysteine (M00338)
  Glycine cleavage system (M00621)
